# Ascorbate and aldarate metabolism - Salvia hispanica (chia)
KEGG pathway shis00053
Organism: Salvia hispanica (chia) (Eukaryotes > Plants > Eudicots > Mint family)
Derived from the reference map by orthology, which does not show that the pathway is active here.
Class: Metabolism > Carbohydrate metabolism

## Ascorbate biosynthesis, plants, fructose-6P => ascorbate (module M00114, complete in this genome)
Step 1: D-Fructose 6-phosphate => D-Mannose 6-phosphate. D-Mannose 6-phosphate <=> D-Fructose 6-phosphate (R00772, EC 5.3.1.8). Catalysed by mannose-6-phosphate isomerase: 125201650, DIN9 (125212218).
Step 2: D-Mannose 6-phosphate <=> D-Mannose 1-phosphate (R01818, EC 5.4.2.8). Catalysed by phosphomannomutase: 125200225, 125202248.
Step 3: D-Mannose 1-phosphate => GDP-mannose. GTP + D-Mannose 1-phosphate <=> Diphosphate + GDP-mannose (R00885, EC 2.7.7.13). Catalysed by mannose-1-phosphate guanylyltransferase: 125195837, 125201297, 125204111, 125205847, 125219949, 125222914.
Step 4: GDP-mannose <=> GDP-L-galactose (R00889, EC 5.1.3.18). Catalysed by GDP-D-mannose 3', 5'-epimerase: 125197419, 125200081, 125200143, 125202055.
Step 5: GDP-L-galactose => beta-L-Galactose 1-phosphate. GDP-L-galactose + D-Mannose 1-phosphate <=> beta-L-Galactose 1-phosphate + GDP-mannose (R07678, EC 2.7.7.69). Catalysed by GDP-L-galactose phosphorylase: 125217512, 125201173, 125214021.
Step 6: beta-L-Galactose 1-phosphate => L-Galactose. beta-L-Galactose 1-phosphate + H2O <=> L-Galactose + Orthophosphate (R07674, EC 3.1.3.93). Catalysed by inositol-phosphate phosphatase / L-galactose 1-phosphate phosphatase: 125193985, 125201273; inositol-phosphate phosphatase / L-galactose 1-phosphate phosphatase / histidinol-phosphatase: IMPL2 (125187025).
Step 7: L-Galactose => L-Galactono-1,4-lactone. L-Galactose + NAD+ <=> L-Galactono-1,4-lactone + NADH + H+ (R07675, EC 1.1.1.316). Catalysed by L-galactose dehydrogenase: 125192502.
Step 8: L-Galactono-1,4-lactone => Ascorbate. L-Galactono-1,4-lactone + 2 Ferricytochrome c <=> Ascorbate + 2 Ferrocytochrome c + 2 H+ (R00640, EC 1.3.2.3). Catalysed by L-galactono-1,4-lactone dehydrogenase: GLDH (125188649).

## UDP-GlcA biosynthesis, myo-inositol => GlcA => UDP-GlcA (module M00994, complete in this genome)
Step 1: myo-Inositol => D-Glucuronate. myo-Inositol + Oxygen <=> D-Glucuronate + H2O (R01184, EC 1.13.99.1). Catalysed by inositol oxygenase: 125224451, 125196974.
Step 2: D-Glucuronate <=> D-Glucuronate 1-phosphate. ATP + D-Glucuronate <=> ADP + D-Glucuronate 1-phosphate (R01476, EC 2.7.1.43). Catalysed by glucuronokinase: 125210806.
Step 3: D-Glucuronate 1-phosphate => UDP-glucuronate. UTP + D-Glucuronate 1-phosphate <=> Diphosphate + UDP-glucuronate (R01381, EC 2.7.7.64). Catalysed by UDP-sugar pyrophosphorylase: 125218199, 125208178.

## UDP-GlcA/GalA biosynthesis, UDP-Glc => UDP-GlcA => UDP-GalA (module M00999, complete in this genome)
Step 1: UDP-glucose => UDP-glucuronate. UDP-glucose + H2O + 2 NAD+ <=> UDP-glucuronate + 2 NADH + 2 H+ (R00286, EC 1.1.1.22). Catalysed by UDPglucose 6-dehydrogenase: 125188621, 125205398, 125219970, 125213526, 125203244.
Step 2: UDP-glucuronate <=> UDP-D-galacturonate (R01385, EC 5.1.3.6). Catalysed by UDP-glucuronate 4-epimerase: GAE1 (125188316), 125188767, GAE6 (125194218), 125196293, 125196571, 125222469, 125201976, 125222666, 125215024.

## Further reactions
* D-Glucuronate <=> L-Gulonate. L-Gulonate + NADP+ <=> D-Glucuronate + NADPH + H+ (R01481, EC 1.1.1.2). Catalysed by alcohol dehydrogenase (NADP+): 125193148, 125212961, 125201378, 125217853, 125223205.
* L-Gulono-1,4-lactone => L-xylo-Hexulonolactone. L-Gulono-1,4-lactone + Oxygen <=> L-xylo-Hexulonolactone + Hydrogen peroxide (R03184, EC 1.1.3.8). Catalysed by L-gulonolactone oxidase: 125216006, GULLO3 (125210684).
* D-Glucuronolactone <=> D-Glucarate. D-Glucuronolactone + NAD+ + 2 H2O <=> D-Glucarate + NADH + H+ (R02957, EC 1.2.1.3). Catalysed by aldehyde dehydrogenase (NAD+): 125209037, ALDH3F1 (125209917), 125220705, 125221212, 125221214, 125221545, 125201933, 125214559, 125222771, 125223625, ALDH2B7 (125204058), 125204180; aldehyde dehydrogenase family 7 member A1: 125207407, 125208530.
* 2,5-Dioxopentanoate <=> 2-Oxoglutarate. 2,5-Dioxopentanoate + NADP+ + H2O <=> 2-Oxoglutarate + NADPH + H+ (R00264, EC 1.2.1.3). Catalysed by aldehyde dehydrogenase (NAD+): 125209037, ALDH3F1, 125220705, 125221212, 125221214, 125221545, 125201933, 125214559, 125222771, 125223625, ALDH2B7, 125204180.
* Ascorbate => Dehydroascorbate. Oxygen + 2 Ascorbate <=> 2 Dehydroascorbate + 2 H2O (R00068, EC 1.10.3.3). Catalysed by L-ascorbate oxidase: 125186118, 125189250, 125224463, 125216740, 125211226, 125211227, 125213332.
* Dehydroascorbate <=> Ascorbate. Dehydroascorbate + 2 Glutathione <=> Glutathione disulfide + Ascorbate (R01108, EC 1.8.5.1). Catalysed by glutathione dehydrogenase/transferase: 125209964, 125211838, 125201649.
* Monodehydroascorbate => Ascorbate. NAD+ + 2 Ascorbate <=> NADH + 2 Monodehydroascorbate + H+ (R00095, EC 1.6.5.4). Catalysed by monodehydroascorbate reductase (NADH): 125208390, 125211769, MDAR4 (125212907), MDAR6 (125215519).
* Ascorbate => Dehydroascorbate. Ascorbate + 2 Ferricytochrome c <=> Dehydroascorbate + 2 Ferrocytochrome c + 2 H+ (R07679, EC 1.3.2.3). Catalysed by L-galactono-1,4-lactone dehydrogenase: GLDH.
* Ascorbate => Monodehydroascorbate. 2 Ascorbate + Hydrogen peroxide <=> 2 Monodehydroascorbate + 2 H2O (R09540, EC 1.11.1.11). Catalysed by L-ascorbate peroxidase: APX3 (125190377), TAPX (125207187), APX6 (125209145), APX2 (125218919), 125213249, 125214777, 125223599.
* GDP-mannose <=> GDP-L-gulose (R07672, EC 5.1.3.18). Catalysed by GDP-D-mannose 3', 5'-epimerase: 125197419, 125200081, 125200143, 125202055.
* GDP-L-gulose <=> GDP-L-galactose (R07673, EC 5.1.3.-). Catalysed by GDP-D-mannose 3', 5'-epimerase: 125197419, 125200081, 125200143, 125202055.
* L-Galactonate <=> D-Galacturonate. L-Galactonate + NADP+ <=> D-Galacturonate + NADPH + H+ (R07676, EC 1.1.1.365). Catalysed by D-galacturonate reductase: 125204589, 125212614.

## Compounds on the reference map, across all species
Pyruvate; 2-Oxoglutarate; UDP-glucose; Ascorbate; GDP-mannose; myo-Inositol; UDP-glucuronate; D-Glucuronate; D-Arabinose; D-Xylulose 5-phosphate; L-Arabinose; D-Galacturonate; 2,5-Dioxopentanoate; L-Arabinonate; D-Tagaturonate; UDP-D-galacturonate; 3-Dehydro-L-gulonate; D-Arabinono-1,4-lactone; 5-Dehydro-4-deoxy-D-glucarate; 2-Dehydro-3-deoxy-L-arabinonate; L-Gulonate; D-Glucarate; D-Arabinonate; D-Galactarate; L-Gulono-1,4-lactone; Monodehydroascorbate; L-Ribulose 5-phosphate; L-Arabinono-1,4-lactone; L-Galactono-1,4-lactone; 2-Hydroxy-3-oxopropanoate; Threonate; L-Galactose; GDP-L-galactose; D-Glucuronolactone; beta-D-Glucuronoside; 3-Dehydro-L-threonate; L-xylo-Hexulonolactone; L-Xylulose 5-phosphate; 2-Dehydro-3-deoxy-D-xylonate; 2-Dehydro-3-deoxy-D-glucarate; 1-Phospho-alpha-D-galacturonate; (4R,5S)-4,5,6-Trihydroxy-2,3-dioxohexanoate; D-Glucuronate 1-phosphate; L-Xylonate; L-Lyxonate; Dehydroascorbate; Dehydro-D-arabinono-1,4-lactone; 3-Dehydro-L-gulonate 6-phosphate; L-Gulose; L-Gulose 1-phosphate; GDP-L-gulose; beta-L-Galactose 1-phosphate; L-Galactonate; L-Ascorbate 6-phosphate; D-Galactaro-1,5-lactone; D-Galactaro-1,4-lactone; L-Galactono-1,5-lactone

## Modules complete in this genome
* Ascorbate biosynthesis, plants, fructose-6P => ascorbate (M00114)
* UDP-GlcA/GalA biosynthesis, UDP-Glc => UDP-GlcA => UDP-GalA (M00999)
* UDP-GlcA biosynthesis, myo-inositol => GlcA => UDP-GlcA (M00994)

## Related pathways
* Citrate cycle (TCA cycle); Pentose and glucuronate interconversions; Fructose and mannose metabolism; Amino sugar and nucleotide sugar metabolism; Glyoxylate and dicarboxylate metabolism
